Methionine biosynthesis in Uruburuella suis 125802

Genome GCF_022870845.1 (Betaproteobacteria); 6 of 10 orthologous groups present.

- ThrA, Homoserine dehydrogenase (COG0460; EC 1.1.1.3): LVJ78_RS06150 (WP_132954879.1, 439 aa)
  (1) L-homoserine + NAD(+) = L-aspartate 4-semialdehyde + NADH + H(+). (2) L-homoserine + NADP(+) = L-aspartate 4-semialdehyde + NADPH + H(+)
- MetC, Cystathionine gamma-synthase (COG0626; EC 2.5.1.48): LVJ78_RS02590 (WP_132953362.1, 383 aa), LVJ78_RS07025 (WP_132953079.1, 389 aa)
  O-succinyl-L-homoserine + L-cysteine = L,L-cystathionine + succinate + H(+)
- MET2, Homoserine O-acetyltransferase (COG2021; EC 2.3.1.31): LVJ78_RS06905 (WP_132954949.1, 379 aa)
  L-homoserine + acetyl-CoA = O-acetyl-L-homoserine + CoA
- MET17, O-acetylhomoserine sulfhydrylase (COG2873; EC 2.5.1.49): LVJ78_RS02575 (WP_132953356.1, 424 aa)
  O-acetyl-L-homoserine + methanethiol = L-methionine + acetate + H(+)
- MetE, Methionine synthase II (cobalamin-independent) (COG0620; EC 2.1.1.14): LVJ78_RS00930 (WP_132953856.1, 759 aa)
  5-methyltetrahydropteroyltri-L-glutamate + L-homocysteine = tetrahydropteroyltri-L-glutamate + L-methionine
- MetK, S-adenosylmethionine synthetase (COG0192; EC 2.5.1.6): LVJ78_RS10725 (WP_132954057.1, 389 aa)
  L-methionine + ATP + H2O = S-adenosyl-L-methionine + phosphate + diphosphate
Not found in this genome: MetA (COG1897), MetH1 (COG0646), MetH2 (COG1410), MetK2 (COG1812)
